A KEGG organism pathway
Organism: Enterococcus gallinarum (Prokaryotes > Bacteria > Bacilli > Enterococcus)
Projected from a reference pathway through KEGG orthologs, so not all of it need apply to this organism.

Genes
mutS (AL523_06800): DNA mismatch repair protein MutS [K03555]
AL523_00560: endonuclease MutS2 [K07456]
AL523_12655: mannonate oxidoreductase [K07456]
AL523_06805: DNA mismatch repair endonuclease MutL [K03572]
pcrA (AL523_14275): DNA helicase PcrA [K03657; EC 5.6.2.4]
AL523_09170: ATP-dependent DNA helicase IV [K03657; EC 5.6.2.4]
AL523_14585: DNA helicase [K03657; EC 5.6.2.4]
AL523_12535: ATP-dependent helicase [K03657; EC 5.6.2.4]
AL523_15230: exodeoxyribonuclease VII large subunit [K03601; EC 3.1.11.6]
AL523_15225: exodeoxyribonuclease VII small subunit [K03602; EC 3.1.11.6]
recJ (AL523_13260): single-stranded-DNA-specific exonuclease RecJ [K07462; EC 3.1.-.-]
AL523_05080: single-stranded DNA-binding protein [K03111]
AL523_17280: single-stranded DNA-binding protein [K03111]
AL523_17620: single-stranded DNA-binding protein [K03111]
AL523_09910: DNA polymerase III subunit alpha [K02337; EC 2.7.7.7]
polC (AL523_10500): PolC-type DNA polymerase III [K03763; EC 2.7.7.7]
AL523_05050: DNA polymerase III subunit beta [K02338; EC 2.7.7.7]
AL523_11395: DNA polymerase III subunit gamma/tau [K02343; EC 2.7.7.7]
AL523_12335: DNA polymerase III subunit delta [K02340; EC 2.7.7.7]
AL523_11420: DNA polymerase III subunit delta' [K02341; EC 2.7.7.7]
AL523_01010: exonuclease [K02342; EC 2.7.7.7]
ligA (AL523_14270): NAD-dependent DNA ligase LigA [K01972; EC 6.5.1.2]

This pathway is Mismatch repair - Enterococcus gallinarum.
KEGG pathway ega03430
Class: Genetic Information Processing > Replication and repair

DNA mismatch repair (MMR) is a highly conserved biological pathway that plays a key role in maintaining genomic stability. MMR corrects DNA mismatches generated during DNA replication, thereby preventing mutations from becoming permanent in dividing cells. MMR also suppresses homologous recombination and was recently shown to play a role in DNA damage signaling. Defects in MMR are associated with genome-wide instability, predisposition to certain types of cancer including HNPCC, resistance to certain chemotherapeutic agents, and abnormalities in meiosis and sterility in mammalian systems. The Escherichia coli MMR pathway has been extensively studied and is well characterized. In E. coli, the mismatch-activated MutS-MutL-ATP complex licenses MutH to incise the nearest unmethylated GATC sequence. UvrD and an exonuclease generate a gap. This gap is filled by pol III and DNA ligase. The GATC sites are then methylated by Dam. Several human MMR proteins have been identified based on their homology to E. coli MMR proteins. These include human homologs of MutS and MutL. Although E. coli MutS and MutL proteins are homodimers, human MutS and MutL homologs are heterodimers. The role of hemimethylated dGATC sites as a signal for strand discrimination is not conserved from E. coli to human. Human MMR is presumed to be nick-directed in vivo, and is thought to discriminate daughter and template strands using a strand-specific nick.
